A KEGG organism pathway
Organism: Limosilactobacillus pontis (Prokaryotes > Bacteria > Bacilli > Limosilactobacillus)
The steps and any description are KEGG's general ones. This genome's genes are matched to them by orthology.

Reactions:
- L-Alanine <=> D-Alanine (R00401, EC 5.1.1.1). Catalysed by alanine racemase: alr (LP475_01380).
- D-Alanine => D-Alanyl-D-alanine. ATP + 2 D-Alanine <=> ADP + Orthophosphate + D-Alanyl-D-alanine (R01150, EC 6.3.2.4). Catalysed by D-alanine-D-alanine ligase: LP475_02565.
- D-Alanine => O-D-Alanyl-poly(ribitol phosphate). ATP + D-Alanine + Poly(ribitol phosphate) <=> AMP + Diphosphate + O-D-Alanyl-poly(ribitol phosphate) (R02718, EC 6.1.1.13). Catalysed by D-alanine--poly(phosphoribitol) ligase subunit 1: dltA (LP475_01365); D-alanine--poly(phosphoribitol) ligase subunit 2: dltC (LP475_01355).
- L-Aspartate <=> D-Aspartate (R00491, EC 5.1.1.13). Catalysed by aspartate racemase: LP475_01570.
- D-Glutamine => D-Glutamate. D-Glutamine + H2O <=> D-Glutamate + Ammonia (R01579, EC 3.5.1.2). Catalysed by phosphoribosylformylglycinamidine synthase subunit PurQ / glutaminase: purQ (LP475_00630).
- D-Glutamate => UDP-N-acetylmuramoyl-L-alanyl-D-glutamate. ATP + UDP-N-acetylmuramoyl-L-alanine + D-Glutamate <=> ADP + Orthophosphate + UDP-N-acetylmuramoyl-L-alanyl-D-glutamate (R02783, EC 6.3.2.9). Catalysed by UDP-N-acetylmuramoylalanine--D-glutamate ligase: LP475_03130.
- N-Acetyl-D-glutamate <=> N-Acetyl-L-glutamate (R13097, EC 5.1.1.25). Catalysed by L-Ala-D/L-Glu epimerase / N-acetyl-D-glutamate racemase: LP475_00355.
- L-Glutamate <=> D-Glutamate (R00260, EC 5.1.1.3). Catalysed by glutamate racemase: murI (LP475_02800).
- LL-2,6-Diaminoheptanedioate <=> meso-2,6-Diaminoheptanedioate (R02735, EC 5.1.1.7). Catalysed by diaminopimelate epimerase: LP475_03235.
- meso-2,6-Diaminoheptanedioate => L-Lysine. meso-2,6-Diaminoheptanedioate <=> L-Lysine + CO2 (R00451, EC 4.1.1.20). Catalysed by diaminopimelate decarboxylase: lysA (LP475_03245).

The pathway described above: D-Amino acid metabolism - Limosilactobacillus pontis
KEGG pathway lpon00470
Class: Metabolism > Metabolism of other amino acids
